A KEGG organism pathway
Organism: Acholeplasma oculi (Prokaryotes > Bacteria > Mycoplasmatota > Acholeplasma)
Derived from the reference map by orthology, which does not show that the pathway is active here.

Reactions
1-Hydroxymethylnaphthalene => 1-Naphthaldehyde. 1-Hydroxymethylnaphthalene + NAD+ <=> 1-Naphthaldehyde + NADH + H+ (R06917, EC 1.1.1.1). Catalysed by acetaldehyde dehydrogenase / alcohol dehydrogenase: adhE2 (Aocu_12200).
(2-Naphthyl)methanol => 2-Naphthaldehyde. (2-Naphthyl)methanol + NAD+ <=> 2-Naphthaldehyde + NADH + H+ (R06927, EC 1.1.1.1). Catalysed by acetaldehyde dehydrogenase / alcohol dehydrogenase: adhE2.

This pathway is Naphthalene degradation - Acholeplasma oculi.
KEGG pathway aoc00626
Class: Metabolism > Xenobiotics biodegradation and metabolism
